Carbohydrate-active enzymes of one genome, by CAZy family (locus or protein name [GenBank protein]).
Glycoside Hydrolases (GH) in 15 proteins; GlycosylTransferases (GT) in 16 proteins; Carbohydrate Esterases (CE) in 1 proteins; Carbohydrate-Binding Modules (CBM) in 5 proteins

GH1 (1): SKB0087_11550 [BFL72628.1]
GH4 (1): SKB0087_13050 [BFL72778.1]
GH13 (3): SKB0087_15630 [BFL73036.1]; SKB0087_12950 (TreC) [BFL72768.1]; SKB0087_12870 (fragment) [BFL72760.1]
GH23 (1): SKB0087_05920 [BFL72065.1]
GH25 (1): SKB0087_04500 [BFL71923.1]
GH31 (1): SKB0087_13950 [BFL72868.1]
GH32 (1): SKB0087_10470 (SacA) [BFL72520.1]
GH73 (1): SKB0087_10540 [BFL72527.1]
GH77 (1): SKB0087_13650 (MalQ) [BFL72838.1]
GT2 (2): SKB0087_16520 [BFL73125.1]; SKB0087_02860 [BFL71759.1]
GT4 (4): SKB0087_02210 [BFL71694.1]; SKB0087_14740 [BFL72947.1]; SKB0087_14730 [BFL72946.1]; SKB0087_02200 [BFL71693.1]
GT5 (1): SKB0087_10440 (GlgA) [BFL72517.1]
GT8 (1): SKB0087_13780 [BFL72851.1]
GT28 (1): SKB0087_07820 (MurG) [BFL72255.1]
GT35 (2): SKB0087_10430 [BFL72516.1]; SKB0087_13640 [BFL72837.1]
GT51 (1): SKB0087_07720 [BFL72245.1]
GT119 (2): SKB0087_10390 [BFL72512.1]; SKB0087_10940 (RodA) [BFL72567.1]
GT122 (1): SKB0087_15490 [BFL73022.1]
GTnc (1): SKB0087_02870 [BFL71760.1]
CE9 (1): SKB0087_16270 (NagA) [BFL73100.1]
CBM12 (1): SKB0087_06610 [BFL72134.1]
CBM48+GH13 (4): SKB0087_10420 [BFL72515.1]; SKB0087_12000 (Glgb_2) [BFL72673.1]; SKB0087_10530 (Glgb_1) [BFL72526.1]; SKB0087_15050 [BFL72978.1]

Name of this entry: Anaerococcus nagyae NBRC 113824.